Organism: Thinocorus orbignyianus. Proteins placed by automatic annotation (unreviewed entries).

Sub-pathway: pyridoxine 5'-phosphate from D-erythrose 4-phosphate
Step 3 of 5: phosphoserine transaminase (EC 2.6.1.52). Genes: Psat1 (THIORB_R10102, A0A7L1X0U5)
  O-phospho-L-serine + 2-oxoglutarate = 3-phosphooxypyruvate + L-glutamate [RHEA:14329]

Pathway: pyridoxine 5'-phosphate biosynthesis (cofactor biosynthesis) in Thinocorus orbignyianus.
